MapMan bin: RNA processing > RNA surveillance > mRNA deadenylation-dependent decay > mRNA decay factor (PAT1)
Species: Ceratophyllum demersum
Database: MapMan bin assignment (PLAZA 5.0)
Identifier: 16.4.2.5
Parent bin: RNA processing > RNA surveillance > mRNA deadenylation-dependent decay

Genes assigned to this bin (6):
CDE01G0053, CDE03G0357, CDE04G2780, CDE12G0163, CDE12G0389, CDE12G0396
